A KEGG organism pathway
Organism: Alkalimarinus alittae (Prokaryotes > Bacteria > other Gammaproteobacteria > Alkalimarinus)
Genes are placed on KEGG's reference pathway by orthology. The organism may not use every step.

## Reactions
  1,2-Dichloroethane => 2-Chloroethanol. 1,2-Dichloroethane + H2O <=> 2-Chloroethanol + Hydrochloric acid (R05284, EC 3.8.1.5). Catalysed by haloalkane dehalogenase: NKI27_12090.
  trans-1,3-Dichloropropene => trans-3-Chloro-2-propene-1-ol. trans-1,3-Dichloropropene + H2O <=> trans-3-Chloro-2-propene-1-ol + Hydrochloric acid (R05367, EC 3.8.1.5). Catalysed by haloalkane dehalogenase: NKI27_12090.
  trans-3-Chloro-2-propene-1-ol => trans-3-Chloroallyl aldehyde. trans-3-Chloro-2-propene-1-ol + NAD+ <=> trans-3-Chloroallyl aldehyde + NADH + H+ (R05233, EC 1.1.1.1). Catalysed by S-(hydroxymethyl)glutathione dehydrogenase / alcohol dehydrogenase: NKI27_10660.
  cis-1,3-Dichloropropene => cis-3-Chloro-2-propene-1-ol. cis-1,3-Dichloropropene + H2O <=> cis-3-Chloro-2-propene-1-ol + Hydrochloric acid (R05368, EC 3.8.1.5). Catalysed by haloalkane dehalogenase: NKI27_12090.
  cis-3-Chloro-2-propene-1-ol => cis-3-Chloroallyl aldehyde. cis-3-Chloro-2-propene-1-ol + NAD+ <=> cis-3-Chloroallyl aldehyde + NADH + H+ (R05234, EC 1.1.1.1). Catalysed by S-(hydroxymethyl)glutathione dehydrogenase / alcohol dehydrogenase: NKI27_10660.

Name of this pathway: Chloroalkane and chloroalkene degradation - Alkalimarinus alittae
KEGG pathway alkm00625
Class: Metabolism > Xenobiotics biodegradation and metabolism
